Riboflavin biosynthesis in Burkholderia cenocepacia J2315

Class: Cofactor biosynthesis. Proteins placed by automatic annotation (unreviewed entries).

Sub-pathway: 2-hydroxy-3-oxobutyl phosphate from D-ribulose 5-phosphate
Step 1 of 1: 3,4-dihydroxy-2-butanone-4-phosphate synthase (EC 4.1.99.12). Genes: ribB (BCAL0915, B4EBG6), ribB (BCAL3053, B4EBT7), ribB (BCAM1524, B4EJL4)
  D-ribulose 5-phosphate = (2S)-2-hydroxy-3-oxobutyl phosphate + formate + H(+) [RHEA:18457]

Sub-pathway: 5-amino-6-(D-ribitylamino)uracil from GTP
Step 2 of 4: diaminohydroxyphosphoribosylaminopyrimidine deaminase (EC 3.5.4.26); 5-amino-6-(5-phosphoribosylamino)uracil reductase (EC 1.1.1.193). Genes: ribD (BCAL3050, B4EBT4)
  2,5-diamino-6-hydroxy-4-(5-phosphoribosylamino)-pyrimidine + H2O + H(+) = 5-amino-6-(5-phospho-D-ribosylamino)uracil + NH4(+) [RHEA:21868]
  5-amino-6-(5-phospho-D-ribitylamino)uracil + NADP(+) = 5-amino-6-(5-phospho-D-ribosylamino)uracil + NADPH + H(+) [RHEA:17845]
